MLOC_22013 targets
Hordeum vulgare, PlantRegMap

Method: promoter motif matches that lie in conserved elements or pass the FunTFBS conservation filter

Targets with a functional binding site (FunTFBS) (3):
MLOC_22000, MLOC_56769, MLOC_71613

Targets with a motif in a conserved element (8):
MLOC_61270, MLOC_20762, MLOC_37956, MLOC_56713, MLOC_9889, MLOC_19721, MLOC_53845, MLOC_51933
